EMBL GEMs Bacillus campisalis SA2 6: Transport, Outer Membrane
Organism: Bacillus campisalis SA2 6
19 reactions and 1 gene.
The model file names no subsystems; reactions are grouped by the subsystem or pathway that their identifiers have in BiGG, VMH, KEGG or MetaCyc, so a group may be only a fragment of its pathway.

1. 3-methylbutanoic acid transport via diffusion (extracellular to periplasm) (3MBtex)
   3-Methylbutanoic acid [extracellular space] <=> 3-Methylbutanoic acid [periplasm]
   Genes: WP_046522917.1

2. 4-hydroxybenzaldehyde transport via diffusion (extracellular to periplasm) (4HBALDtex)
   4-Hydroxybenzaldehyde [extracellular space] <=> 4-Hydroxybenzaldehyde [periplasm]
   Genes: WP_046522917.1

3. 4-Hydroxybenzoate transport (extracellular) (4HBZtex)
   4-Hydroxybenzoate [extracellular space] <=> 4-Hydroxybenzoate [periplasm]
   Genes: WP_046522917.1

4. Benzyl alcohol transport via diffusion (extraorganism to periplasm) (BZALCtex)
   Benzyl alcohol [periplasm] <=> Benzyl alcohol [extracellular space]
   Genes: WP_046522917.1

5. Benzoate transport via diffusion (extracellular to periplasm) (BZtex)
   Benzoate [extracellular space] <=> Benzoate [periplasm]
   Genes: WP_046522917.1

6. Catechol transport via diffusion  extracellular to periplasm (CATECHOLtex)
   Catechol [extracellular space] <=> Catechol [periplasm]

7. Cromate transport via diffusion (extracellular to periplasm) (CRO4tex)
   Chromate [extracellular space] <=> Chromate [periplasm]
   Genes: WP_046522917.1

8. Fatty acid (dodecanoate) transport via facilitated irreversible diffusion (extracellular to periplasm) (DDCAtexi)
   Dodecanoate (n-C12:0) [extracellular space] => Dodecanoate (n-C12:0) [periplasm]

9. Fe-enterobactin transport via ton system (extracellular) (FEENTERtonex)
   Fe-enterobactin [extracellular space] + H+ [periplasm] => H+ [cytosol] + Fe-enterobactin [periplasm]

10. Guanine transport via diffusion (extracellular to periplasm) (GUAtex)
   Guanine [extracellular space] <=> Guanine [periplasm]
   Genes: WP_046522917.1

11. Hexadecanoate transport via facilitated irreversible diffusion (extracellular to periplasm) (HDCAtexi)
   Hexadecanoate (n-C16:0) [extracellular space] => Hexadecanoate (n-C16:0) [periplasm]

12. L-cysteate transport via ABC system  (extracellular to periplasm) (LCYSTtex)
   L-Cysteate [extracellular space] <=> L-Cysteate [periplasm]
   Genes: WP_046522917.1

13. Octadecanoate transport via facilitated irreversible diffusion (extracellular to periplasm) (OCDCAtexi)
   Octadecanoate (n-C18:0) [extracellular space] => Octadecanoate (n-C18:0) [periplasm]

14. Octadecenoate (n-C18:1) transport via facilitated irreversible diffusion (extracellular to periplasm) (OCDCEAtexi)
   Octadecenoate (n-C18:1) [extracellular space] => Octadecenoate (n-C18:1) [periplasm]

15. Protoheme transport irreversible out via diffusion (periplasm to extracellular) (PHEMEtiex)
   Protoheme [periplasm] => Protoheme [extracellular space]

16. Toluene  outer membrane porin transport (TOLtex)
   Toluene [extracellular space] <=> Toluene [periplasm]
   Genes: WP_046522917.1

17. Tetradecanoate transport via facilitated irreversible diffusion (extracellular to periplasm) (TTDCAtexi)
   Tetradecanoate (n-C14:0) [extracellular space] => Tetradecanoate (n-C14:0) [periplasm]

18. Tetradecenoate transport via facilitated irreversible diffusion (extracellular to periplasm) (TTDCEAtexi)
   Tetradecenoate (n-C14:1) [extracellular space] => Tetradecenoate (n-C14:1) [periplasm]

19. Uridine transport via diffusion (extracellular to periplasm) (URItex)
   Uridine [extracellular space] <=> Uridine [periplasm]